L-threonine degradation via oxydo-reductase pathway in Bowdeniella nasicola

Class: Amino-acid degradation. Proteins placed by automatic annotation (unreviewed entries).

Sub-pathway: glycine from L-threonine
Step 2 of 2: glycine C-acetyltransferase (EC 2.3.1.29). Genes: kbl (SAMN02910418_00749, A0A1H3XTW8), kbl (BSZ39_11100, A0A1Q5PZT2)
  glycine + acetyl-CoA = (2S)-2-amino-3-oxobutanoate + CoA [RHEA:20736]
